Organism: Dechloromonas denitrificans. Proteins placed by automatic annotation (unreviewed entries).

Sub-pathway: S-adenosyl-L-methionine from L-methionine
Step 1 of 1: methionine adenosyltransferase (EC 2.5.1.6). Genes: metK (AT959_11700, A0A133XGJ3)
  L-methionine + ATP + H2O = S-adenosyl-L-methionine + phosphate + diphosphate [RHEA:21080]

Pathway: S-adenosyl-L-methionine biosynthesis (amino-acid biosynthesis) in Dechloromonas denitrificans.
